MapMan bin: Cytoskeleton organisation > plastid movement > WEB1-PMI2 actin filament reorganisation complex > component PMI2
Species: Musa acuminata
Database: MapMan bin assignment (PLAZA 5.0)
Identifier: 20.5.7.2
Parent bin: Cytoskeleton organisation > plastid movement > WEB1-PMI2 actin filament reorganisation complex

Genes assigned to this bin (4):
Ma04_g30820, Ma04_g25210, Ma01_g16620, Ma08_g17800
